A KEGG organism pathway
Organism: Saccharibacillus brassicae (Prokaryotes > Bacteria > Bacilli > Saccharibacillus)
Projected from a reference pathway through KEGG orthologs, so not all of it need apply to this organism.

[Genes]
FFV09_22265: epoxide hydrolase [K21159]

This pathway is Biosynthesis of enediyne antibiotics - Saccharibacillus brassicae.
KEGG pathway saca01059
Class: Metabolism > Metabolism of terpenoids and polyketides
